Ethanolamine degradation in Paenibacillus mucilaginosus 3016

Class: Amine and polyamine degradation. Proteins placed by automatic annotation (unreviewed entries).

Member: ethanolamine ammonia-lyase (EC 4.3.1.7). Genes: eutB (PM3016_1372, H6NCA5)
  ethanolamine = acetaldehyde + NH4(+) [RHEA:15313]
